One subsystem of EMBL GEMs Altererythrobacter troitsensis JCM 17037, a genome-scale metabolic model of Altererythrobacter troitsensis JCM 17037: 6 reactions and 5 genes.
The model file names no subsystems; reactions are grouped by the subsystem or pathway that their identifiers have in BiGG, VMH, KEGG or MetaCyc, so a group may be only a fragment of its pathway.

1. Lysine oxygenase, EC 1.13.12.2
   L-Lysine + O2 => CO2 + H+ + H2O + 5-Aminopentanamide  (cytosol)

2. APENTAMAH, EC 3.5.1.30
   H2O + 5-Aminopentanamide => 5-Aminopentanoate + Ammonia  (cytosol)
   Genes: WP_083495371.1

3. 5-aminopentanoate:2-oxoglutarate aminotransferase, EC 2.6.1.48
   2-Oxoglutarate + 5-Aminopentanoate <=> L-Glutamate + 5-Oxopentanoate  (cytosol)

4. Glutarate-semialdehyde:NAD+ oxidoreductase, EC 1.2.1.20
   H2O + NAD+ + 5-Oxopentanoate => 2 H+ + NADH + Glutarate  (cytosol)
   Genes: WP_057881950.1 or WP_057883466.1

5. Glutaryl-CoA synthetase, EC 6.2.1.6
   ATP + CoA + Glutarate => ADP + Phosphate + Glutaryl-CoA  (cytosol)
   Genes: WP_057884028.1

6. Glutaryl-CoA dehydrogenase (citosol), EC 1.3.99.7
   FAD + H+ + Glutaryl-CoA => Crotonoyl-CoA + CO2 + FADH2  (cytosol)
   Genes: WP_057883693.1

Subsystem: Lysine metabolism